Organism: Mus musculus (translated from human by orthology)

Regulation collected from pathway and interaction resources:
1. Gnai2 (Guanine nucleotide-binding protein G(i) subunit alpha-2) acts on [this gene product] [CellTalkDB, EMBRACE, Fantom5, HPRD, Ramilowski2015, SPIKE, iTALK; PMID 8190105, 16189514]
2. Signalling regulators without a cited paper, each activates [this gene product]: Chat [HPMR, Wang]; Edn1 [KEGG, Wang]; Fgfr3 [Cui2007, Wang]; Ghrl, Kng1, Kng2, Npy, Oxt, Sst [KEGG]; Grk2, Jun, Sp1 [Wang]
3. Binding partners, no direction known: Gnb1 [HINT, Wang; PMID 31073061]; Gprasp1 [HINT, HPRD, InnateDB, LMPID; PMID 15086532, 15452121, 23441177]; Gprasp2 [HPRD, LMPID; PMID 15086532, 23441177]; Rgs2 [CA1, Cui2007, Wang; PMID 14976183]

Target: Chrm1
Identifier: P12657
Protein name: Muscarinic acetylcholine receptor M1